# Novobiocin biosynthesis - Brevibacillus agri
KEGG pathway bagr00401
Organism: Brevibacillus agri (Prokaryotes > Bacteria > Bacilli > Brevibacillus)
Derived from the reference map by orthology, which does not show that the pathway is active here.
Only part of this genome's gene assignments is listed here.
Class: Metabolism > Biosynthesis of other secondary metabolites

Reactions
  L-Tyrosine <=> 3-(4-Hydroxyphenyl)pyruvate. L-Tyrosine + 2-Oxoglutarate <=> 3-(4-Hydroxyphenyl)pyruvate + L-Glutamate (R00734, EC 2.6.1.9). Catalysed by histidinol-phosphate aminotransferase: BA6348_16700.
  Prephenate => 3-(4-Hydroxyphenyl)pyruvate. Prephenate + NAD+ <=> 3-(4-Hydroxyphenyl)pyruvate + CO2 + NADH + H+ (R01728, EC 1.3.1.12). Catalysed by prephenate dehydrogenase: BA6348_16695.
